# Lipid metabolism > glycerolipid biosynthesis > phosphatidylcholine > choline homeostasis > choline kinase

Organism: Musa acuminata
Source: MapMan bin assignment (PLAZA 5.0)

Genes assigned to this bin (3):
- Ma07_g08650
- Ma10_g28250
- Ma03_g21400

Identifier: 5.2.5.5.2
Parent bin: Lipid metabolism > glycerolipid biosynthesis > phosphatidylcholine > choline homeostasis
